S-adenosyl-L-methionine biosynthesis in Photorhabdus asymbiotica subsp. asymbiotica ATCC 43949

Class: Amino-acid biosynthesis. Proteins placed by automatic annotation (unreviewed entries).

Sub-pathway: S-adenosyl-L-methionine from L-methionine
Step 1 of 1: methionine adenosyltransferase (EC 2.5.1.6). Genes: metK (PAU_01087, C7BQ00)
  L-methionine + ATP + H2O = S-adenosyl-L-methionine + phosphate + diphosphate [RHEA:21080]
